Organism: Pseudalgibacter alginicilyticus HZ22, genome GCF_001310225.1 (Bacteroidota); 7 of 11 orthologous groups of one pathway present.

- Gnl, Gluconolactonase (COG3386; EC 3.1.1.17): APS56_RS16255 (WP_054730842.1, 296 aa)
  D-glucono-1,5-lactone + H2O = D-gluconate + H(+)
- GntK, Gluconate kinase (COG3265; EC 2.7.1.12): APS56_RS15100 (WP_054730243.1, 628 aa)
  D-gluconate + ATP = 6-phospho-D-gluconate + ADP + H(+)
- GntF, Gluconate kinase (COG1070; EC 2.7.1.12): APS56_RS00645 (WP_054723808.1, 456 aa), APS56_RS12385 (WP_054728680.1, 494 aa), APS56_RS15065 (WP_054730220.1, 436 aa)
  D-gluconate + ATP = 6-phospho-D-gluconate + ADP + H(+)
- Gad, Gluconate dehydratase (COG4948; EC 4.2.1.39): APS56_RS00190 (WP_054723658.1, 345 aa), APS56_RS15115 (WP_054730257.1, 405 aa)
  D-gluconate = 2-dehydro-3-deoxy-D-gluconate + H2O
- CutA, Glyceraldehyde dehydrogenase large chain (COG1529; EC 1.2.99.8): APS56_RS00880 (WP_054723897.1, 738 aa)
  D-glyceraldehyde + A + H2O = (R)-glycerate + AH2 + H(+)
- CutC, Glyceraldehyde dehydrogenase small chain (COG2080; EC 1.2.99.8): APS56_RS00875 (WP_054723895.1, 153 aa)
  D-glyceraldehyde + A + H2O = (R)-glycerate + AH2 + H(+)
- GarK, Glycerate 2-kinase (COG1929; EC 2.7.1.165): APS56_RS12235 (WP_054728588.1, 374 aa)
  (R)-glycerate + ATP = (2R)-2-phosphoglycerate + ADP + H(+)
Not found in this genome: Gdh (COG1063), Gld (COG2303), CutB (COG1319), GckA (COG2379)

Pathway or system: Non-phosphorylated Entner-Doudoroff pathway.
